Dioxin degradation - Mycolicibacter heraklionensis
KEGG pathway mher00621
Organism: Mycolicibacter heraklionensis (Prokaryotes > Bacteria > Actinomycetota > Mycolicibacter)
Genes are placed on KEGG's reference pathway by orthology. The organism may not use every step.
Class: Metabolism > Xenobiotics biodegradation and metabolism

Reactions
- 2-Hydroxy-2,4-pentadienoate => 4-Hydroxy-2-oxopentanoate. 2-Hydroxy-2,4-pentadienoate + H2O <=> 4-Hydroxy-2-oxopentanoate (R02601, EC 4.2.1.80). Catalysed by 2-keto-4-pentenoate hydratase: K3U94_20785.
- 4-Hydroxy-2-oxopentanoate => Pyruvate + Acetaldehyde. Acetaldehyde + Pyruvate <=> 4-Hydroxy-2-oxopentanoate (R00750, EC 4.1.3.39). Catalysed by 4-hydroxy 2-oxovalerate aldolase: dmpG (K3U94_20775).
- Acetaldehyde => Acetyl-CoA. Acetaldehyde + CoA + NAD+ <=> Acetyl-CoA + NADH + H+ (R00228, EC 1.2.1.10). Catalysed by acetaldehyde dehydrogenase: K3U94_20780.
